One subsystem of AGORA2 Paludibacter propionicigenes WB4, a genome-scale metabolic model of Paludibacter propionicigenes WB4, version 2.01: 173 reactions and 3 genes.
Reactions are grouped by the subsystem they have in other AGORA2 strains.

1. 1-hydroxy S-ibuprofen beta-glucuronidase
   1-hydroxy S-ibuprofen-glucuronide + Water => 1-hydroxy S-ibuprofen + D-glucuronate + proton  (cytoplasm)
   Genes: 694427.4.1661_56.peg

2. 1-OH-midazolam-glucuronide beta-glucuronidase
   1-OH-midazolam-glucuronide + Water => 1-OH-midazolam + D-glucuronate  (cytoplasm)
   Genes: 694427.4.1661_56.peg

3. 2-hydroxy-atorvastatin-acyl-glucuronide beta-glucuronidase
   2-hydroxy-atorvastatin-acyl-glucuronide + Water => 2-hydroxy-atorvastatin-acid / ortho-hydroxy-atorvastatin acid + D-glucuronate + proton  (cytoplasm)
   Genes: 694427.4.1661_56.peg

4. 2-hydroxy-atorvastatin-lactone-glucuronide beta-glucuronidase
   2-hydroxy-atorvastatin-lactone-glucuronide + Water => 2-hydroxy-atorvastatin-lactone / ortho-hydroxy-atorvastatin lactone + D-glucuronate  (cytoplasm)
   Genes: 694427.4.1661_56.peg

5. 2-hydroxy-S-ibuprofen beta-glucuronidase
   2-hydroxy S-ibuprofen-glucuronide + Water => 2-hydroxy-S-ibuprofen + D-glucuronate + proton  (cytoplasm)
   Genes: 694427.4.1661_56.peg

6. 2-Hydroxy Carbamazepine Glucuronide beta-glucuronidase
   2-Hydroxy Carbamazepine Glucuronide + Water => 2-Hydroxycarbamazepine + D-glucuronate  (cytoplasm)
   Genes: 694427.4.1661_56.peg

7. 2-Hydroxymetronidazole Glucuronide beta-glucuronidase
   2-Hydroxymetronidazole Glucuronide + Water => 2-Hydroxymetronidazole + D-glucuronate  (cytoplasm)
   Genes: 694427.4.1661_56.peg

8. 3-hydroxy S-ibuprofen beta-glucuronidase
   3-hydroxy S-ibuprofen-glucuronide + Water => 3-hydroxy S-ibuprofen + D-glucuronate + proton  (cytoplasm)
   Genes: 694427.4.1661_56.peg

9. 3-Hydroxy Carbamazepine Glucuronide beta-glucuronidase
   3-Hydroxy Carbamazepine Glucuronide + Water => 3-Hydroxycarbamazepine + D-glucuronate  (cytoplasm)
   Genes: 694427.4.1661_56.peg

10. 3-Hydroxydesloratadine Glucuronide beta-glucuronidase
   3-Hydroxydesloratadine Glucuronide + Water => 3-Hydroxydesloratadine + D-glucuronate  (cytoplasm)
   Genes: 694427.4.1661_56.peg

11. 3-Hydroxy N-Desethylamiodarone Glucuronide (3-Hydroxy_MDEA_Glc) (M15) beta-glucuronidase
   3-Hydroxy N-Desethylamiodarone Glucuronide (3-Hydroxy_MDEA_Glc) (M15) + Water => 3-Hydroxy N-Desethylamiodarone (3-Hydroxy_MDEA) (M8) + D-glucuronate  (cytoplasm)
   Genes: 694427.4.1661_56.peg

12. 3-Hydroxymorphinan O-Glucuronide beta-glucuronidase
   3-Hydroxymorphinan O-Glucuronide + Water => 3-Hydroxymorphinan + D-glucuronate  (cytoplasm)
   Genes: 694427.4.1661_56.peg

13. 4-Dehydroxytempol 1-O-Glucuronide beta-glucuronidase
   4-Dehydroxytempol 1-O-Glucuronide + Water => 4-Dehydroxytempol + D-glucuronate + proton  (cytoplasm)
   Genes: 694427.4.1661_56.peg

14. 4-OH-midazolam-glucuronide beta-glucuronidase
   4-OH-midazolam-glucuronide + Water => 4-OH-midazolam + D-glucuronate  (cytoplasm)
   Genes: 694427.4.1661_56.peg

15. 4-Hydroxydiclofenac Glucuronide beta-glucuronidase
   4-Hydroxydiclofenac Glucuronide + Water => 4-Hydroxydiclofenac + D-glucuronate + proton  (cytoplasm)
   Genes: 694427.4.1661_56.peg

16. 4-Hydroxybenzyl Ketoprofen Glucuronide beta-glucuronidase
   4-Hydroxybenzyl Ketoprofen Glucuronide + Water => 4-Hydroxybenzyl Ketoprofen + D-glucuronate + proton  (cytoplasm)
   Genes: 694427.4.1661_56.peg

17. 4-Hydroxy Levamisole Glucuronide beta-glucuronidase
   4-Hydroxy Levamisole Glucuronide + Water => 4-Hydroxy Levamisole (M1) + D-glucuronate  (cytoplasm)
   Genes: 694427.4.1661_56.peg

18. 4-Hydroxymethamphetamine Glucuronide beta-glucuronidase
   4-Hydroxymethamphetamine Glucuronide + Water => 4-Hydroxymethamphetamine + D-glucuronate + proton  (cytoplasm)
   Genes: 694427.4.1661_56.peg

19. 4-Hydroxypropranolol Glucuronide beta-glucuronidase
   4-Hydroxypropranolol Glucuronide + Water => 4-Hydroxypropanolol + D-glucuronate  (cytoplasm)
   Genes: 694427.4.1661_56.peg

20. 4-Hydroxy Triazolam Glucuronide beta-glucuronidase
   4-Hydroxy Triazolam Glucuronide + Water => 4-Hydroxytriazolam + D-glucuronate  (cytoplasm)
   Genes: 694427.4.1661_56.peg

21. 4-Hydroxyvoriconazole Glucuronide beta-glucuronidase
   4-Hydroxyvoriconazole Glucuronide + Water => 4-Hydroxyvoriconazole + D-glucuronate + proton  (cytoplasm)
   Genes: 694427.4.1661_56.peg

22. 5-hydroxy-fluvastatin-glucuronide beta-glucuronidase
   5-hydroxy-fluvastatin-glucuronide + Water => 5-hydroxy-fluvastatin + D-glucuronate  (cytoplasm)
   Genes: 694427.4.1661_56.peg

23. 5-Hydroxy-Sulfapyridine-O-Glucuronide beta-glucuronidase
   5-Hydroxy-Sulfapyridine-O-Glucuronide + Water => 5-Hydroxy-Sulfapyridine + D-glucuronate + proton  (cytoplasm)
   Genes: 694427.4.1661_56.peg

24. 6-beta-OH-gliclazide-glucuronide beta-glucuronidase
   6-beta-OH-gliclazide-glucuronide + Water => 6-beta-OH-gliclazide + D-glucuronate  (cytoplasm)
   Genes: 694427.4.1661_56.peg

25. 6-hydroxy-fluvastatin-glucuronide beta-glucuronidase
   6-hydroxy-fluvastatin-glucuronide + Water => 6-hydroxy-fluvastatin + D-glucuronate  (cytoplasm)
   Genes: 694427.4.1661_56.peg

26. 7-beta-OH-gliclazide beta-glucuronidase
   7-beta-OH-gliclazide-glucuronide + Water => 7-beta-OH-gliclazide + D-glucuronate  (cytoplasm)
   Genes: 694427.4.1661_56.peg

27. 7-hydroxy-Efavirenz Glucuronide beta-glucuronidase
   7-hydroxy-Efavirenz Glucuronide + Water => 7-hydroxy-Efavirenz + D-glucuronate + proton  (cytoplasm)
   Genes: 694427.4.1661_56.peg

28. 8 14-Dihydroxyefavirenz Glucuronide beta-glucuronidase
   8,14-Dihydroxyefavirenz Glucuronide + Water => 8,14-Dihydroxyefavirenz + D-glucuronate + proton  (cytoplasm)
   Genes: 694427.4.1661_56.peg

29. 8-hydroxy-Efavirenz Glucuronide beta-glucuronidase
   8-hydroxy-Efavirenz Glucuronide + Water => 8-hydroxy-Efavirenz + D-glucuronate + proton  (cytoplasm)
   Genes: 694427.4.1661_56.peg

30. Acetaminophen glucuronide beta-glucuronidase
   Acetaminophen glucuronide + Water => acetaminophen/ paracetamol + D-glucuronate  (cytoplasm)
   Genes: 694427.4.1661_56.peg

31. Acetaminophen Glucuronide beta-glucuronidase
   Acetaminophen Glucuronide + Water => acetaminophen/ paracetamol + D-glucuronate  (cytoplasm)
   Genes: 694427.4.1661_56.peg

32. Acetyl 4-Aminobenzoylglycine Glucuronide beta-glucuronidase
   Acetyl 4-Aminobenzoylglycine Glucuronide + Water => Acetyl 4-Aminobenzoylglycine + D-glucuronate  (cytoplasm)
   Genes: 694427.4.1661_56.peg

33. 4-Hydroxyalprazolam Glucuronide beta-glucuronidase
   4-Hydroxyalprazolam Glucuronide + Water => 4-Hydroxyalprazolam + D-glucuronate  (cytoplasm)
   Genes: 694427.4.1661_56.peg

34. Alpha-Hydroxyalprazolam Glucuronide beta-glucuronidase
   Alpha-Hydroxyalprazolam Glucuronide + Water => Alpha-Hydroxyalprazolam + D-glucuronate  (cytoplasm)
   Genes: 694427.4.1661_56.peg

35. Desmethylalfentanil Glucuronide (AM14 Glucuronide) beta-glucuronidase
   Desmethylalfentanil Glucuronide (AM14 Glucuronide) + Water => Desmethylalfentanil (AM14) + D-glucuronate + proton  (cytoplasm)
   Genes: 694427.4.1661_56.peg

36. AM1c-glucuronide (cyclosporine) beta-glucuronidase
   AM1c-glucuronide (cyclosporine) + Water => AM1c (cyclosporine) + D-glucuronate  (cytoplasm)
   Genes: 694427.4.1661_56.peg

37. N-(4-Hydroxyphenyl)Propanamide Glucuronide (AM5 Glucuronide) beta-glucuronidase
   N-(4-Hydroxyphenyl)Propanamide Glucuronide (AM5 Glucuronide) + Water => N-(4-Hydroxyphenyl)Propanamide (AM5) + D-glucuronate + proton  (cytoplasm)
   Genes: 694427.4.1661_56.peg

38. Desmethylnoralfentanil Glucuronide (AM6 Glucuronide) beta-glucuronidase
   Desmethylnoralfentanil Glucuronide (AM6 Glucuronide) + Water => Desmethylnoralfentanil (AM6) + D-glucuronate + proton  (cytoplasm)
   Genes: 694427.4.1661_56.peg

39. Carboxylamiodarone Glucuronide (M19) beta-glucuronidase
   Carboxylamiodarone Glucuronide (M19) + Water => Carboxylamiodarone (M12) + D-glucuronate + proton  (cytoplasm)
   Genes: 694427.4.1661_56.peg

40. Amiodarone Glucuronide (M16) beta-glucuronidase
   Amiodarone Glucuronide (M16) + Water => Amiodarone + D-glucuronate + proton  (cytoplasm)
   Genes: 694427.4.1661_56.peg

41. Amantadine M6 Glucuronide beta-glucuronidase
   Amantadine M6 Glucuronide + Water => Oxidation Product Of M3 M6 + D-glucuronate  (cytoplasm)
   Genes: 694427.4.1661_56.peg

42. 4-Aminobenzoylglycine Glucuronide beta-glucuronidase
   4-Aminobenzoylglycine Glucuronide + Water => 4-Aminobenzoylglycine + D-glucuronate  (cytoplasm)
   Genes: 694427.4.1661_56.peg

43. atorvastatin-acyl-glucuronide / G2 beta-glucuronidase
   atorvastatin-acyl-glucuronide / G2 => atorvastatin-lactone + D-glucuronate  (cytoplasm)
   Genes: 694427.4.1661_56.peg

44. atorvastatin-ether-glucuronide -G1 beta-glucuronidase
   atorvastatin-ether-glucuronide -G1 + 2 Water => atorvastatin-acid + 2 D-glucuronate  (cytoplasm)
   Genes: 694427.4.1661_56.peg

45. atorvastatin-lactone-ether-glucuronide / G3 beta-glucuronidase
   atorvastatin-lactone-ether-glucuronide / G3 + Water => atorvastatin-lactone + D-glucuronate  (cytoplasm)
   Genes: 694427.4.1661_56.peg

46. Bis-(P-Hydroxy-Phenyl)-Pyridyl-2-Methane Glucuronide beta-glucuronidase
   Bis-(P-Hydroxy-Phenyl)-Pyridyl-2-Methane Glucuronide + Water => (Bis-(P-Hydroxyphenyl)-Pyridyl-2-Methane + D-glucuronate + proton  (cytoplasm)
   Genes: 694427.4.1661_56.peg

47. BILR M10 beta-glucuronidase
   BILR M10 + Water => BILR 355 + D-glucuronate + proton  (cytoplasm)
   Genes: 694427.4.1661_56.peg

48. BILR M12 beta-glucuronidase
   BILR M12 + Water => BILR M7 + D-glucuronate + proton  (cytoplasm)
   Genes: 694427.4.1661_56.peg

49. BILR M15 beta-glucuronidase
   BILR M15 + Water => BILR M14 + D-glucuronate + proton  (cytoplasm)
   Genes: 694427.4.1661_56.peg

50. BILR M16 beta-glucuronidase
   BILR M16 + Water => BILR 355 + D-glucuronate + proton  (cytoplasm)
   Genes: 694427.4.1661_56.peg

51. Bosentan Glucuronide beta-glucuronidase
   Bosentan Glucuronide + Water => Bosentan + D-glucuronate + proton  (cytoplasm)
   Genes: 694427.4.1661_56.peg

52. Benzoic Acid Glucuronide beta-glucuronidase
   Benzoic Acid Glucuronide + Water => benzoate + D-glucuronate + proton  (cytoplasm)
   Genes: 694427.4.1661_56.peg

53. S-carboxy ibuprofen beta-glucuronidase
   S-carboxy ibuprofen glucuronide + Water => S-carboxy ibuprofen + D-glucuronate + proton  (cytoplasm)
   Genes: 694427.4.1661_56.peg

54. Carbamazepine Glucuronide beta-glucuronidase
   Carbamazepine Glucuronide + Water => Carbamazepine + D-glucuronate  (cytoplasm)
   Genes: 694427.4.1661_56.peg

55. CD6168 Glucuronide beta-glucuronidase
   CD6168 Glucuronide + Water => CD6168 + D-glucuronate + 2 proton  (cytoplasm)
   Genes: 694427.4.1661_56.peg

56. Chloramphenicol 3-Glucuronide beta-glucuronidase
   Chloramphenicol 3-Glucuronide + Water => Chloramphenicol + D-glucuronate  (cytoplasm)
   Genes: 694427.4.1661_56.peg

57. Carboxycelecoxib Glucuronide beta-glucuronidase
   Carboxycelecoxib Glucuronide + Water => Carboxycelecoxib + D-glucuronate + proton  (cytoplasm)
   Genes: 694427.4.1661_56.peg

58. Celecoxib Glucuronide beta-glucuronidase
   Celecoxib Glucuronide + Water => Celecoxib + D-glucuronate  (cytoplasm)
   Genes: 694427.4.1661_56.peg

59. Clopidogrel Acyl-Beta-D-Glucuronide beta-glucuronidase
   Clopidogrel Acyl-Beta-D-Glucuronide + Water => Clopidogrel Carboxylic Acid + D-glucuronate  (cytoplasm)
   Genes: 694427.4.1661_56.peg

60. cerivastatin-M1-glucuronide beta-glucuronidase
   cerivastatin-M1-glucuronide + Water => cerivastatin-M1 + D-glucuronate  (cytoplasm)
   Genes: 694427.4.1661_56.peg

61. cerivastatin-M23-glucuronide beta-glucuronidase
   cerivastatin-M23-glucuronide + Water => cerivastatin-M23 + D-glucuronate  (cytoplasm)
   Genes: 694427.4.1661_56.peg

62. Deaminated Amiodarone Glucuronide (M14) beta-glucuronidase
   Deaminated Amiodarone Glucuronide (M14) + Water => Deaminated Amiodarone (M5) + D-glucuronate  (cytoplasm)
   Genes: 694427.4.1661_56.peg

63. Diclofenac Acyl Glucuronide beta-glucuronidase
   Diclofenac Acyl Glucuronide + Water => Diclofenac + D-glucuronate + proton  (cytoplasm)
   Genes: 694427.4.1661_56.peg

64. Di-N-Desethylamiodarone Glucuronide Conjugate (DDEA_Glc) beta-glucuronidase
   Di-N-Desethylamiodarone Glucuronide Conjugate (DDEA_Glc) + Water => Di-N-Desethylamiodarone (DDEA) + D-glucuronate  (cytoplasm)
   Genes: 694427.4.1661_56.peg

65. Desmethylastemozole Glucuronide beta-glucuronidase
   Desmethylastemozole Glucuronide + Water => Desmethylastemizole + D-glucuronate  (cytoplasm)
   Genes: 694427.4.1661_56.peg

66. Cytidine Deaminase (Gemcitabine)
   Gemcitabine + Water + proton => 2,2-Difluorodeoxyuridine + Ammonium  (cytoplasm)
   Genes: 694427.4.1004.peg

67. Digoxin 16-Glucuronide beta-glucuronidase
   Digoxin 16-Glucuronide + Water => Digoxin + D-glucuronate + proton  (cytoplasm)
   Genes: 694427.4.1661_56.peg

68. Deleobuvir Glucuronide beta-glucuronidase
   Deleobuvir Glucuronide + Water => Deleobuvir + D-glucuronate + 2 proton  (cytoplasm)
   Genes: 694427.4.1661_56.peg

69. Donepezil Metabolite M11 beta-glucuronidase
   Donepezil Metabolite M11 + Water => 6-O-Desmethyldonepezil + D-glucuronate  (cytoplasm)
   Genes: 694427.4.1661_56.peg

70. Donepezil Metabolite M12 beta-glucuronidase
   Donepezil Metabolite M12 + Water => 5-O-Desmethyl Donepezil + D-glucuronate  (cytoplasm)
   Genes: 694427.4.1661_56.peg

71. Donepezil Metabolite M13 beta-glucuronidase
   Donepezil Metabolite M13 + Water => Donepezil Metabolite M9 + D-glucuronate  (cytoplasm)
   Genes: 694427.4.1661_56.peg

72. Donepezil Metabolite M14 beta-glucuronidase
   Donepezil Metabolite M14 + Water => Donepezil Metabolite M9 + D-glucuronate  (cytoplasm)
   Genes: 694427.4.1661_56.peg

73. Etravarine Dihydroxylated Glucuronide beta-glucuronidase
   Etravarine Dihydroxylated Glucuronide + Water => Etravarine Dihydroxylated (M4, M5, M6) + D-glucuronate + proton  (cytoplasm)
   Genes: 694427.4.1661_56.peg

74. Dihydroxyvoriconazole Glucuronide beta-glucuronidase
   Dihydroxyvoriconazole Glucuronide + Water => Dihydroxyvoriconazole + D-glucuronate + proton  (cytoplasm)
   Genes: 694427.4.1661_56.peg

75. Dextrorphan O-Glucuronide beta-glucuronidase
   Dextrorphan O-Glucuronide + Water => Dextrorphan + D-glucuronate + proton  (cytoplasm)
   Genes: 694427.4.1661_56.peg

76. Efavirenz Glucuronide beta-glucuronidase
   Efavirenz Glucuronide + Water => Efavirenz + D-glucuronate + proton  (cytoplasm)
   Genes: 694427.4.1661_56.peg

77. Eltrombopag Glucuronide (M2) beta-glucuronidase
   Eltrombopag Glucuronide (M2) + Water => Eltrombopag + D-glucuronate + proton  (cytoplasm)
   Genes: 694427.4.1661_56.peg

78. Eltrombopag M4 (Glucuronide Conjugate) beta-glucuronidase
   Eltrombopag M4 (Glucuronide Conjugate) + Water => D-glucuronate + proton + Sb_Y (Intermediate Of M4)  (cytoplasm)
   Genes: 694427.4.1661_56.peg

79. Estradiol-17-glucuronide beta-glucuronidase
   17beta-estradiol 3-glucosiduronic acid + Water => Estradiol c + D-glucuronate + proton  (cytoplasm)
   Genes: 694427.4.1661_56.peg

80. Estriol-16-glucuronide beta-glucuronidase
   16-Glucuronide-estriol + Water => Estriol c + D-glucuronate + proton  (cytoplasm)
   Genes: 694427.4.1661_56.peg

81. Estrone-3-glucuronide beta-glucuronidase
   estrone 3-glucosiduronic acid + Water => Estrone cytosol + D-glucuronate + proton  (cytoplasm)
   Genes: 694427.4.1661_56.peg

82. Ezetimibe Glucuronide beta-glucuronidase
   Ezetimibe Glucuronide + Water => Ezetimibe + D-glucuronate  (cytoplasm)
   Genes: 694427.4.1661_56.peg

83. fluvstatin-glucuronide beta-glucuronidase
   fluvstatin-glucuronide + Water => fluvastatin + D-glucuronate  (cytoplasm)
   Genes: 694427.4.1661_56.peg

84. des-isopropyl-dihydro-fluvastatin-tetranor-glucuronide beta-glucuronidase
   des-isopropyl-dihydro-fluvastatin-tetranor-glucuronide + Water => des-isopropyl-dihydro-fluvastatin-tetranor + D-glucuronate  (cytoplasm)
   Genes: 694427.4.1661_56.peg

85. B-Galactosidase (Lactulose), Extracellular, periplasmatic
   Water + Lactulose => D-Fructose + D-Galactose  (periplasm)

86. Galantamine Glucuronide beta-glucuronidase
   Galantamine Glucuronide + Water => D-glucuronate + Galantamine  (cytoplasm)
   Genes: 694427.4.1661_56.peg

87. Gemfibrozil 1-O-Beta-Glucuronide beta-glucuronidase
   Gemfibrozil 1-O-Beta-Glucuronide + Water => D-glucuronate + Gemfibrozil + proton  (cytoplasm)
   Genes: 694427.4.1661_56.peg

88. M3 Glucuronide beta-glucuronidase
   M3 Glucuronide + Water => D-glucuronate + Gemfibrozil M3 (Benzoic Acid Metabolite) + proton  (cytoplasm)
   Genes: 694427.4.1661_56.peg

89. M2 Glucuronide beta-glucuronidase
   M2 Glucuronide + Water => D-glucuronate + Gemfibrozil M2 (Benzyl Alcohol Metabolite) + proton  (cytoplasm)
   Genes: 694427.4.1661_56.peg

90. M1 Glucuronide beta-glucuronidase
   M1 Glucuronide + Water => D-glucuronate + Gemfibrozil M1 (4-Ring Hydroxylated Metabolite) + proton  (cytoplasm)
   Genes: 694427.4.1661_56.peg

91. glucuronide-thiomethyl-acetaminophen conjugate beta-glucuronidase
   glucuronide-thiomethyl-acetaminophen conjugate + Water => D-glucuronate + thiomethyl-conjugate-acetaminophen  (cytoplasm)
   Genes: 694427.4.1661_56.peg

92. H+/K+ Gastric/Non-Gastric P-ATPase And ABC ATPase, periplasmatic, EC 3.6.3.10, 3.6.3.12
   ATP [cytoplasm] + Water [cytoplasm] + potassium [periplasm] => ADP [cytoplasm] + proton [periplasm] + potassium [cytoplasm] + hydrogenphosphate [cytoplasm]

93. Hesperetin 3 7-Diglucuronide beta-glucuronidase
   Water + Hesperetin 3,7-Diglucuronide => D-glucuronate + Hesperetin 7-O-Glucuronide (Aglycone Of Hesperidin)  (cytoplasm)
   Genes: 694427.4.1661_56.peg

94. Hesperetin 7-O-Glucuronide (Aglycone Of Hesperidin) beta-glucuronidase
   Water + Hesperetin 7-O-Glucuronide (Aglycone Of Hesperidin) => D-glucuronate + Hesperetin  (cytoplasm)
   Genes: 694427.4.1661_56.peg

95. Hesperetin 3 7-Diglucuronide beta-glucuronidase
   Water + Hesperetin 3,7-Diglucuronide => D-glucuronate + Hesperetin 3-O-Glucuronide (Aglycone Of Hesperidin)  (cytoplasm)
   Genes: 694427.4.1661_56.peg

96. Hesperetin 3-O-Glucuronide (Aglycone Of Hesperidin) beta-glucuronidase
   Water + Hesperetin 3-O-Glucuronide (Aglycone Of Hesperidin) => D-glucuronate + Hesperetin  (cytoplasm)
   Genes: 694427.4.1661_56.peg

97. Hesperetin 3-O-Glucuronide 7-Sulfate beta-glucuronidase
   Water + Hesperetin 3-O-Glucuronide 7-Sulfate => D-glucuronate + proton + Hesperetin 7-O-Sulfate  (cytoplasm)
   Genes: 694427.4.1661_56.peg

98. Hesperetin 7-O-Glucuronide 3-Sulfate beta-glucuronidase
   Water + Hesperetin 7-O-Glucuronide 3-Sulfate => D-glucuronate + proton + Hesperetin 3-O-Sulfate  (cytoplasm)
   Genes: 694427.4.1661_56.peg

99. ibuprofen acyl glucuronide beta-glucuronidase
   Water + ibuprofen acyl glucuronide => D-glucuronate + proton + ibuprofen-S  (cytoplasm)
   Genes: 694427.4.1661_56.peg

100. Indomethacin Glucuronide beta-glucuronidase
   Water + Indomethacin Glucuronide => D-glucuronate + proton + Indomethacin  (cytoplasm)
   Genes: 694427.4.1661_56.peg

101. Indanyl Glucuronide M1 beta-glucuronidase
   Water + Indanyl Glucuronide M1 => D-glucuronate + proton + Indinavir  (cytoplasm)
   Genes: 694427.4.1661_56.peg

102. Isosorbide 5-Mononitrate 2-Beta-D-Glucuronide beta-glucuronidase
   Water + Isosorbide 5-Mononitrate 2-Beta-D-Glucuronide => D-glucuronate + Isosorbide 5-Mononitrate  (cytoplasm)
   Genes: 694427.4.1661_56.peg

103. Ketoprofen Glucuronide beta-glucuronidase
   Water + Ketoprofen Glucuronide => D-glucuronate + proton + Ketoprofen (2-(3-Benzoylphenyl)Propionic Acid)  (cytoplasm)
   Genes: 694427.4.1661_56.peg

104. Losartan-N1-glucuronide beta-glucuronidase
   Water + Losartan-N1-glucuronide => D-glucuronate + proton + Losartan  (cytoplasm)
   Genes: 694427.4.1661_56.peg

105. Losartan-M4 (glucuronide derivative) beta-glucuronidase
   Water + Losartan-M4 (glucuronide derivative) => D-glucuronate + proton + Losartan-E3174/ losartan-M6  (cytoplasm)
   Genes: 694427.4.1661_56.peg

106. Losartan-N2-glucuronide / Losartan-M7 beta-glucuronidase
   Water + Losartan-N2-glucuronide / Losartan-M7 => D-glucuronate + proton + Losartan  (cytoplasm)
   Genes: 694427.4.1661_56.peg

107. Midazolam-glucuronide beta-glucuronidase
   Water + Midazolam-Glucuronide => D-glucuronate + proton + Midazolam  (cytoplasm)
   Genes: 694427.4.1661_56.peg

108. Midazolam Glucuronide beta-glucuronidase
   Water + Midazolam Glucuronide => D-glucuronate + Midazolam  (cytoplasm)
   Genes: 694427.4.1661_56.peg

109. Misonidazole Glucuronide beta-glucuronidase
   Water + Misonidazole Glucuronide => D-glucuronate + Misonidazole  (cytoplasm)
   Genes: 694427.4.1661_56.peg

110. Morphine 3-Glucuronide beta-glucuronidase
   Water + Morphine 3-Glucuronide => D-glucuronate + proton + Morphine  (cytoplasm)
   Genes: 694427.4.1661_56.peg

111. Morphine 6-Glucuronide beta-glucuronidase
   Water + Morphine 6-Glucuronide => D-glucuronate + proton + Morphine  (cytoplasm)
   Genes: 694427.4.1661_56.peg

112. Metronidazole Beta-D-Glucuronide beta-glucuronidase
   Water + Metronidazole Beta-D-Glucuronide => D-glucuronate + Metronidazole  (cytoplasm)
   Genes: 694427.4.1661_56.peg

113. Nisoldipine (M5) Glucuronide beta-glucuronidase
   Water + Nisoldipine (M5) Glucuronide => D-glucuronate + proton + Nisoldipine (M5)  (cytoplasm)
   Genes: 694427.4.1661_56.peg

114. Norverapamil Glucuronide beta-glucuronidase
   Water + proton + Norverapamil Glucuronide => D-glucuronate + Norverapamil  (cytoplasm)
   Genes: 694427.4.1661_56.peg

115. beta-glucuronidase reaction product export Norverapamil, periplasmatic
   Norverapamil [cytoplasm] => Norverapamil [periplasm]

116. N-Hydroxylated Phenacetin Glucuronide beta-glucuronidase
   N-Hydroxylated Phenacetin Glucuronide + Water => N-Hydroxylated Phenacetin + D-glucuronate  (cytoplasm)
   Genes: 694427.4.1661_56.peg

117. O-Desmethylepigalantamine Glucuronide beta-glucuronidase
   Water + O-Desmethylepigalantamine Glucuronide => D-glucuronate + O-Desmethylepigalantamine  (cytoplasm)
   Genes: 694427.4.1661_56.peg

118. O-Desmethylgalantamine Glucuronide beta-glucuronidase
   Water + O-Desmethylgalantamine Glucuronide => D-glucuronate + O-Desmethylgalantamine  (cytoplasm)
   Genes: 694427.4.1661_56.peg

119. Etravarine Monohydroxylated Glucuronide (M7) beta-glucuronidase
   Water + Etravarine Monohydroxylated Glucuronide (M7) => D-glucuronate + proton + Etravarine Monohydroxylated (M1, M2, M3)  (cytoplasm)
   Genes: 694427.4.1661_56.peg

120. Phenobarbital O-Glucuronide beta-glucuronidase
   Water + Phenobarbital O-Glucuronide => D-glucuronate + P-Hydroxyphenobarbital  (cytoplasm)
   Genes: 694427.4.1661_56.peg

121. 3-(3-Hydroxyphenyl)Propionate Glucuronide beta-glucuronidase
   Water + 3-(3-Hydroxyphenyl)Propionate Glucuronide => D-glucuronate + p-hydroxyphenylpropionic acid  (cytoplasm)
   Genes: 694427.4.1661_56.peg

122. Phenacetin Glucuronide beta-glucuronidase
   Water + Phenacetin Glucuronide => N-Hydroxylated Phenacetin + D-glucuronate  (cytoplasm)
   Genes: 694427.4.1661_56.peg

123. Probenecid Acyl Beta-D-Glucuronide beta-glucuronidase
   Water + Probenecid Acyl Beta-D-Glucuronide => D-glucuronate + proton + Probenecid  (cytoplasm)
   Genes: 694427.4.1661_56.peg

124. Prontosil Glucuronide beta-glucuronidase
   Water + Prontosil Glucuronide => D-glucuronate + Prontosil  (cytoplasm)
   Genes: 694427.4.1661_56.peg

125. Propranolol Glucuronide beta-glucuronidase
   Water + Propranolol Glucuronide => D-glucuronate + Propranolol  (cytoplasm)
   Genes: 694427.4.1661_56.peg

126. Paroxetine Mii Glucuronide beta-glucuronidase
   Water + Paroxetine Mii Glucuronide => D-glucuronate + proton + Paroxetine Mii  (cytoplasm)
   Genes: 694427.4.1661_56.peg

127. Paroxetine Mi Glucuronide beta-glucuronidase
   Water + Paroxetine Mi Glucuronide => D-glucuronate + proton + Paroxetine Mi  (cytoplasm)
   Genes: 694427.4.1661_56.peg

128. pitavastatin-glucuronide beta-glucuronidase
   2 Water + pitavastatin-glucuronide => 2 D-glucuronate + 2 proton + pitavastatin  (cytoplasm)
   Genes: 694427.4.1661_56.peg

129. pravastatin glucuronide beta-glucuronidase
   Water + pravastatin glucuronide => D-glucuronate + pravastatin  (cytoplasm)
   Genes: 694427.4.1661_56.peg

130. Pyrimidine-Nucleoside Phosphorylase (Brivudine)
   2 Brivudine + O2 + 2 hydrogenphosphate => 2 (E)-5-(2-Bromovinyl)Uracil + 2 alpha-D-Ribose 1-phosphate  (cytoplasm)
   Genes: 694427.4.432_17.peg

131. Pyrimidine-Nucleoside Phosphorylase (Sorivudine)
   hydrogenphosphate + Sorivudine => (E)-5-(2-Bromovinyl)Uracil + alpha-D-Ribose 1-phosphate  (cytoplasm)
   Genes: 694427.4.432_17.peg

132. Lactam N-Glucuronide Of R406 beta-glucuronidase
   Water + Lactam N-Glucuronide Of R406 => D-glucuronate + proton + R406  (cytoplasm)
   Genes: 694427.4.1661_56.peg

133. Glucuronide R529 beta-glucuronidase
   Water + Glucuronide R529 => D-glucuronate + proton + R529  (cytoplasm)
   Genes: 694427.4.1661_56.peg

134. Regorafenib-glucuronide beta-glucuronidase
   Water + regorafenib-N-β-glucuronide => D-glucuronate + proton + Regorafenib  (cytoplasm)
   Genes: 694427.4.1661_56.peg

135. Repaglinide Acyl-Beta-D-Glucuronide beta-glucuronidase
   Water + Repaglinide Acyl-Beta-D-Glucuronide => D-glucuronate + proton + Repaglinide  (cytoplasm)
   Genes: 694427.4.1661_56.peg

136. SKF 104557 Carbamyl Glucuronide beta-glucuronidase
   Water + SKF 104557 Carbamyl Glucuronide => Carbon dioxide + D-glucuronate + proton + SKF 104557 (N-Despropyl Ropinirole)  (cytoplasm)
   Genes: 694427.4.1661_56.peg

137. SKF 96990 Glucuronide beta-glucuronidase
   Water + SKF 96990 Glucuronide => D-glucuronate + SKF 96990  (cytoplasm)
   Genes: 694427.4.1661_56.peg

138. SKF 89124 Glucuronide beta-glucuronidase
   Water + SKF 89124 Glucuronide => D-glucuronate + Hydroxy Ropinirole  (cytoplasm)
   Genes: 694427.4.1661_56.peg

139. rosuvastatin-glucuronide beta-glucuronidase
   2 Water + rosuvastatin-glucuronide => 2 D-glucuronate + 2 proton + rosuvastatin  (cytoplasm)
   Genes: 694427.4.1661_56.peg

140. SCH 488128 beta-glucuronidase
   Water + SCH 488128 => Ezetimibe + D-glucuronate  (cytoplasm)
   Genes: 694427.4.1661_56.peg

141. SCH 57871 Glucuronide beta-glucuronidase
   Water + SCH 57871 Glucuronide => D-glucuronate + SCH 57871  (cytoplasm)
   Genes: 694427.4.1661_56.peg

142. Nw 1689 Acyl Glucuronide beta-glucuronidase
   Water + Nw 1689 Acyl Glucuronide => D-glucuronate + proton + Nw 1689 (N-Dealkylated Safinamide)  (cytoplasm)
   Genes: 694427.4.1661_56.peg

143. Sulfathiazole Glucuronide beta-glucuronidase
   Water + Sulfathiazole Glucuronide => D-glucuronate + Sulfathiazole  (cytoplasm)
   Genes: 694427.4.1661_56.peg

144. simvastatin-acyl-glucuronide beta-glucuronidase
   Water + simvastatin-acyl-glucuronide => D-glucuronate + proton + simvastatin dihydroxy acid form  (cytoplasm)
   Genes: 694427.4.1661_56.peg

145. 2-Sulfamoylacetylphenol Glucuronide beta-glucuronidase
   Water + 2-Sulfamoylacetylphenol Glucuronide => D-glucuronate + proton + 2-Sulfamoylacetylphenol  (cytoplasm)
   Genes: 694427.4.1661_56.peg

146. SN38 glucuronide beta-glucuronidase
   Water + SN38 glucuronide => D-glucuronate + proton + SN-38  (cytoplasm)
   Genes: 694427.4.1661_56.peg

147. Sulfinpyrazone Glucuronide beta-glucuronidase
   Water + Sulfinpyrazone Glucuronide => D-glucuronate + Sulfinpyrazone  (cytoplasm)
   Genes: 694427.4.1661_56.peg

148. Sulfinpyrazone Sulfone Glucuronide beta-glucuronidase
   Water + Sulfinpyrazone Sulfone Glucuronide => D-glucuronate + Sulfinpyrazone Sulfone  (cytoplasm)
   Genes: 694427.4.1661_56.peg

149. Sitagliptin M3 (Ether Glucuronide Conjugate Of A Hydroxylated Derivative) beta-glucuronidase
   Water + Sitagliptin M3 (Ether Glucuronide Conjugate Of A Hydroxylated Derivative) => D-glucuronate + Sitagliptin  (cytoplasm)
   Genes: 694427.4.1661_56.peg

150. Sitagliptin M4 (N-Carbomyl Glucuronide Conjugate) beta-glucuronidase
   Water + proton + Sitagliptin M4 (N-Carbomyl Glucuronide Conjugate) => Carbon dioxide + D-glucuronate + Sitagliptin  (cytoplasm)
   Genes: 694427.4.1661_56.peg

151. S-4-Hydroxywarfarin Glucuronate beta-glucuronidase
   S-4-Hydroxywarfarin Glucuronate + Water => S-4-Hydroxywarfarin + D-glucuronate + 2 proton  (cytoplasm)
   Genes: 694427.4.1661_56.peg

152. S-6-Hydroxywarfarin Glucuronate beta-glucuronidase
   S-6-Hydroxywarfarin Glucuronate + Water => S-6-Hydroxywarfarin + D-glucuronate + 2 proton  (cytoplasm)
   Genes: 694427.4.1661_56.peg

153. N-(2-Methyl-3-Chlorophenyl)-Anthranilic Acid beta-glucuronidase
   Water + N-(2-Methyl-3-Chlorophenyl)-Anthranilic Acid => D-glucuronate + proton + Tolfenamic Acid  (cytoplasm)
   Genes: 694427.4.1661_56.peg

154. Troglitazone Glucuronide beta-glucuronidase
   Water + Troglitazone Glucuronide => D-glucuronate + Troglitazone  (cytoplasm)
   Genes: 694427.4.1661_56.peg

155. N-(2-Hydroxymethyl-3-Chlorophenyl)-Anthranilic Acid beta-glucuronidase
   Water + N-(2-Hydroxymethyl-3-Chlorophenyl)-Anthranilic Acid => D-glucuronate + proton + Tolfenamic Acid 2  (cytoplasm)
   Genes: 694427.4.1661_56.peg

156. N-(2-Hydroxymethyl-3-Chloro-4-Hydroxyphenyl)-Anthranilic Acid beta-glucuronidase
   Water + N-(2-Hydroxymethyl-3-Chloro-4-Hydroxyphenyl)-Anthranilic Acid => D-glucuronate + proton + Tolfenamic Acid 2A  (cytoplasm)
   Genes: 694427.4.1661_56.peg

157. N-(2-Formyl-3-Chlorophenyl) Anthranilic Acid beta-glucuronidase
   Water + N-(2-Formyl-3-Chlorophenyl) Anthranilic Acid => D-glucuronate + proton + Tolfenamic Acid 3  (cytoplasm)
   Genes: 694427.4.1661_56.peg

158. Tolfenamic Acid M4A beta-glucuronidase
   Water + Tolfenamic Acid M4A => D-glucuronate + proton + Tolfenamic Acid 1A  (cytoplasm)
   Genes: 694427.4.1661_56.peg

159. N-(2-Methyl-3- Chloro-4-Hydroxyphenyl)-Anthranilic Acid beta-glucuronidase
   Water + N-(2-Methyl-3- Chloro-4-Hydroxyphenyl)-Anthranilic Acid => D-glucuronate + proton + Tolfenamic Acid 1A  (cytoplasm)
   Genes: 694427.4.1661_56.peg

160. Tolfenamic Acid M5A beta-glucuronidase
   Water + Tolfenamic Acid M5A => D-glucuronate + Tolfenamic Acid 1B  (cytoplasm)
   Genes: 694427.4.1661_56.peg

161. Tolfenamic Acid M5B beta-glucuronidase
   Water + Tolfenamic Acid M5B => D-glucuronate + N-(2-Methyl-3-Chloro-5-Hydroxyphenyl)-Anthranilic Acid  (cytoplasm)
   Genes: 694427.4.1661_56.peg

162. N-(2-Methyl-3-Chloro-5-Hydroxyphenyl)-Anthranilic Acid beta-glucuronidase
   Water + N-(2-Methyl-3-Chloro-5-Hydroxyphenyl)-Anthranilic Acid => D-glucuronate + proton + Tolfenamic Acid 1B  (cytoplasm)
   Genes: 694427.4.1661_56.peg

163. N-(2-Carboxy-3-Chlorophenyl)-Anthranilic Acid beta-glucuronidase
   Water + N-(2-Carboxy-3-Chlorophenyl)-Anthranilic Acid => D-glucuronate + proton + Tolfenamic Acid 4  (cytoplasm)
   Genes: 694427.4.1661_56.peg

164. N-(2-Methyl-3-Chloro-4-Metoxyphenyl)-Anthranilic Acid beta-glucuronidase
   Water + N-(2-Methyl-3-Chloro-4-Metoxyphenyl)-Anthranilic Acid => D-glucuronate + proton + Tolfenamic Acid 1X  (cytoplasm)
   Genes: 694427.4.1661_56.peg

165. Telmisartan Glucuronide beta-glucuronidase
   Water + Telmisartan Glucuronide => D-glucuronate + proton + Telmisartan  (cytoplasm)
   Genes: 694427.4.1661_56.peg

166. Tolcapone N-Acetyl Amino Glucuronide beta-glucuronidase
   Water + Tolcapone N-Acetyl Amino Glucuronide => D-glucuronate + Tolcapone N-Acetyl Amino Metabolite  (cytoplasm)
   Genes: 694427.4.1661_56.peg

167. Tolcapone Amine Glucuronide beta-glucuronidase
   Water + Tolcapone Amine Glucuronide => D-glucuronate + Tolcapone Amine Derivative  (cytoplasm)
   Genes: 694427.4.1661_56.peg

168. Tolcapone 3-Beta-D-Glucuronide beta-glucuronidase
   Water + Tolcapone 3-Beta-D-Glucuronide => D-glucuronate + Tolcapone  (cytoplasm)
   Genes: 694427.4.1661_56.peg

169. Tempol 1-O-Glucuronide And 4-O-Glucoside beta-glucuronidase
   Water + Tempol 1-O-Glucuronide And 4-O-Glucoside => D-glucuronate + proton + Tempol 4-O-Glucoside  (cytoplasm)
   Genes: 694427.4.1661_56.peg

170. Tempol 4-O-Glucuronide beta-glucuronidase
   Water + Tempol 4-O-Glucuronide => D-glucuronate + proton + Tempol Hydroxylamine  (cytoplasm)
   Genes: 694427.4.1661_56.peg

171. thiomethyl-sulphoxide-acetaminophen-glucuronide beta-glucuronidase
   Water + thiomethyl-sulphoxide-acetaminophen-glucuronide => D-glucuronate + thiomethyl-sulphoxide-conjugate-acetaminophen  (cytoplasm)
   Genes: 694427.4.1661_56.peg

172. Eltrombopag M3 (Glucuronide Conjugate) beta-glucuronidase
   2 S-Adenosyl-L-homocysteine + Eltrombopag M3 (Glucuronide Conjugate) + 4 proton + 2 Nicotinamide adenine dinucleotide - reduced => 2 S-Adenosyl-L-methionine + D-glucuronate + 2 Nicotinamide adenine dinucleotide + Sb-611855 (Intermediate Of M3)  (cytoplasm)
   Genes: 694427.4.1661_56.peg

173. glucuronide-conjugate of 3-methoxy-acetaminophen beta-glucuronidase
   S-Adenosyl-L-methionine + glucuronide-conjugate of 3-methoxy-acetaminophen + Water => 3-methoxy-acetaminophen + S-Adenosyl-L-homocysteine + D-glucuronate + proton  (cytoplasm)
   Genes: 694427.4.1661_56.peg

Subsystem: Drug metabolism